One subsystem of Path2Models BMID000000141273, a genome-scale metabolic model of Brucella microti (strain CCM 4915): 1 reaction and 4 genes.
The model assigns no subsystems; reactions are grouped by the KEGG pathway of their KEGG reaction, so a group may be only a fragment of its pathway. Arrows are two-way because the pipeline did not curate directions.

1. Acetyl-CoA:carbon-dioxide ligase (ADP-forming), EC 6.4.1.2
   H(+) + malonyl-CoA(5-) + ADP + phosphate <-> acetyl-CoA(4-) + ATP + bicarbonate  (intracellular)
   Genes: BMI_I2053 or BMI_I2129 or BMI_I905 or BMI_I906

Genes: BMI_I2053, BMI_I2129, BMI_I905, BMI_I906

Subsystem: Tetracycline biosynthesis